A KEGG organism pathway
Organism: Anastrepha obliqua (West Indian fruit fly) (Eukaryotes > Animals > Insects > Diptera)
Derived from the reference map by orthology, which does not show that the pathway is active here.
Only part of this genome's gene assignments is listed here.

[Reactions]
1-Methylxanthine => 1-Methyluric acid. 1-Methylxanthine + H2O + Oxygen <=> 1-Methyluric acid + Hydrogen peroxide (R07942, EC 1.17.3.2). Catalysed by xanthine dehydrogenase/oxidase: 129235393, 129235394, AOX1 (129235953), 129235954, 129236066, ry (129236443), 129253281.
1,3,7-Trimethyluric acid => 3,6,8-Trimethylallantoin. 1,3,7-Trimethyluric acid + Oxygen + 2 H2O <=> 3,6,8-Trimethylallantoin + CO2 + Hydrogen peroxide (R07981, EC 1.7.3.3). Catalysed by urate oxidase: Uro (129247802), 129247902.
1,7-Dimethylxanthine => 1,7-Dimethyluric acid. 1,7-Dimethylxanthine + Oxygen + H2O <=> 1,7-Dimethyluric acid + Hydrogen peroxide (R07977, EC 1.17.3.2). Catalysed by xanthine dehydrogenase/oxidase: 129235393, 129235394, AOX1, 129235954, 129236066, ry, 129253281.
Theobromine => 3,7-Dimethyluric acid. Theobromine + H2O + Oxygen <=> 3,7-Dimethyluric acid + Hydrogen peroxide (R07978, EC 1.17.3.2). Catalysed by xanthine dehydrogenase/oxidase: 129235393, 129235394, AOX1, 129235954, 129236066, ry, 129253281.
7-Methylxanthine => 7-Methyluric acid. 7-Methylxanthine + Oxygen + H2O <=> 7-Methyluric acid + Hydrogen peroxide (R07979, EC 1.17.3.2). Catalysed by xanthine dehydrogenase/oxidase: 129235393, 129235394, AOX1, 129235954, 129236066, ry, 129253281.

Name of this pathway: Caffeine metabolism - Anastrepha obliqua (West Indian fruit fly)
KEGG pathway aoq00232
Class: Metabolism > Biosynthesis of other secondary metabolites
